Phenylacetate degradation in Cryobacterium mannosilyticum

Class: Aromatic compound metabolism. Proteins placed by automatic annotation (unreviewed entries).

Member: phenylacetate--CoA ligase (EC 6.2.1.30). Genes: paaF (E3O32_10665, A0A4R8W989)
  2-phenylacetate + ATP + CoA = phenylacetyl-CoA + AMP + diphosphate [RHEA:20956]
